Pathway: Mismatch repair - Cucurbita maxima (winter squash)
KEGG pathway cmax03430
Organism: Cucurbita maxima (winter squash) (Eukaryotes > Plants > Eudicots > Cucumber family)
Genes are placed on KEGG's reference pathway by orthology. The organism may not use every step.
Class: Genetic Information Processing > Replication and repair

DNA mismatch repair (MMR) is a highly conserved biological pathway that plays a key role in maintaining genomic stability. MMR corrects DNA mismatches generated during DNA replication, thereby preventing mutations from becoming permanent in dividing cells. MMR also suppresses homologous recombination and was recently shown to play a role in DNA damage signaling. Defects in MMR are associated with genome-wide instability, predisposition to certain types of cancer including HNPCC, resistance to certain chemotherapeutic agents, and abnormalities in meiosis and sterility in mammalian systems. The Escherichia coli MMR pathway has been extensively studied and is well characterized. In E. coli, the mismatch-activated MutS-MutL-ATP complex licenses MutH to incise the nearest unmethylated GATC sequence. UvrD and an exonuclease generate a gap. This gap is filled by pol III and DNA ligase. The GATC sites are then methylated by Dam. Several human MMR proteins have been identified based on their homology to E. coli MMR proteins. These include human homologs of MutS and MutL. Although E. coli MutS and MutL proteins are homodimers, human MutS and MutL homologs are heterodimers. The role of hemimethylated dGATC sites as a signal for strand discrimination is not conserved from E. coli to human. Human MMR is presumed to be nick-directed in vivo, and is thought to discriminate daughter and template strands using a strand-specific nick.

Genes:
* 111490087: uncharacterized protein LOC111490087 [K07456]
* 111495086: single-stranded DNA-binding protein, mitochondrial [K03111]
* 111488347: DNA mismatch repair protein PMS1 isoform X1 [K10858]
* 111471389: DNA mismatch repair protein MLH1 isoform X1 [K08734]
* 111493803: DNA mismatch repair protein MSH7 [K08737]
* 111497744: DNA mismatch repair protein MSH6 [K08737]
* 111484889: DNA mismatch repair protein MSH2 [K08735]
* 111482846: DNA mismatch repair protein MSH3 [K08736]
* 111470127: DNA mismatch repair protein MLH3 isoform X1 [K08739]
* 111490698: replication factor C subunit 1 isoform X1 [K10754]
* 111465064: replication factor C subunit 2 [K10755]
* 111480296: replication factor C subunit 4 [K10755]
* 111489762: replication factor C subunit 3-like [K10756]
* 111497446: uncharacterized protein LOC111497446 [K10756]
* 111478265: replication factor C subunit 3 [K10756]
* 111487024: replication factor C subunit 3-like [K10756]
* 111472711: uncharacterized protein LOC111472711 [K10756]
* 111474906: replication factor C subunit 3-like [K10756]
* 111491393: proliferating cell nuclear antigen-like [K04802]
* 111500022: proliferating cell nuclear antigen-like [K04802]
* 111484515: proliferating cell nuclear antigen [K04802]
* 111490394: exonuclease 1 isoform X1 [K10746; EC 3.1.-.-]
* 111495297: exonuclease 1 [K10746; EC 3.1.-.-]
* 111493656: replication protein A 70 kDa DNA-binding subunit A [K07466]
* 111498272: replication protein A 70 kDa DNA-binding subunit A [K07466]
* 111465201: LOW QUALITY PROTEIN: replication protein A 70 kDa DNA-binding subunit A-like [K07466]
* 111470404: replication protein A 70 kDa DNA-binding subunit B [K07466]
* 111485578: replication protein A 32 kDa subunit B [K10739]
* 111476648: replication protein A 32 kDa subunit A-like [K10739]
* 111480784: replication protein A 32 kDa subunit A-like [K10739]
* 111499646: replication protein A 32 kDa subunit B-like [K10739]
* 111498639: replication protein A 14 kDa subunit B-like [K10740]
* 111481797: replication protein A 14 kDa subunit B-like [K10740]
* 111497123: DNA polymerase delta catalytic subunit [K02327; EC 2.7.7.7]
* 111481642: DNA polymerase delta small subunit [K02328]
* 111481028: uncharacterized protein LOC111481028 [K03504]
* 111491182: uncharacterized protein LOC111491182 [K03505]
* 111483595: DNA ligase 1 [K10747; EC 6.5.1.1, 6.5.1.6, 6.5.1.7]
